A KEGG organism pathway
Organism: Purpureocillium takamizusanense (Eukaryotes > Fungi > Ascomycetes > Sordariomycetes)
Derived from the reference map by orthology, which does not show that the pathway is active here.

## Interactions and regulation (reference wiring, genes placed by orthology)
4-Aminobutanoate is linked to JDV02_005790 [SLC6A1]/JDV02_010669 [SLC6A1] (relation type not given).
4-Aminobutanoate is linked to JDV02_002725 [SLC32A] (relation type not given).
Glycine is linked to JDV02_002725 [SLC32A] (relation type not given).

## Genes
PKC1_1 (JDV02_000020): Protein kinase C [K02677; EC 2.7.11.13]
TPK2_1 (JDV02_000817): cAMP-dependent protein kinase [K04345; EC 2.7.11.11]
PKA4 (JDV02_009880): Non-specific serine/threonine protein kinase [K04345; EC 2.7.11.11]
GPA1 (JDV02_007394): guanine nucleotide-binding protein subunit alpha [K04630]
GPA2 (JDV02_007836): Guanine nucleotide-binding protein alpha-2 subunit [K04630]
STE4 (JDV02_003589): G protein subunit beta [K04536]
JDV02_005790: uncharacterized protein [K05034]
JDV02_010669: uncharacterized protein [K05034]
JDV02_002725: uncharacterized protein [K15015]

The pathway described above: Neuroactive ligand signaling - Purpureocillium takamizusanense
KEGG pathway ptkz04082
Class: Environmental Information Processing > Signaling molecules and interaction
